# RNA biosynthesis > RNA polymerase II-dependent transcription > transcription elongation > PAF1C transcription initiation and elongation complex > component CDC73/PHP

Organism: Capsicum annuum
Source: MapMan bin assignment (PLAZA 5.0)

Genes assigned to this bin (1):
- CAN.G231.10

Identifier: 15.3.5.1.5
Parent bin: RNA biosynthesis > RNA polymerase II-dependent transcription > transcription elongation > PAF1C transcription initiation and elongation complex
